Cholesterol metabolism in Schistocephalus solidus

Class: Steroid metabolism. Proteins placed by automatic annotation (unreviewed entries).

Member: adrenodoxin-NADP(+) reductase (EC 1.18.1.6). Genes: SSLN_LOCUS13294 (A0A183T9Z6)
  2 reduced [adrenodoxin] + NADP(+) + H(+) = 2 oxidized [adrenodoxin] + NADPH [RHEA:42312]
